Pathway: Pinene, camphor and geraniol degradation - Rhodococcus aetherivorans
KEGG pathway rav00907
Organism: Rhodococcus aetherivorans (Prokaryotes > Bacteria > Actinomycetota > Rhodococcus)
Derived from the reference map by orthology, which does not show that the pathway is active here.
Class: Metabolism > Metabolism of terpenoids and polyketides

Reactions
* 3-Hydroxy-3-(4-methylpent-3-en-1-yl)glutaryl-CoA => 7-Methyl-3-oxo-6-octenoyl-CoA. 3-Hydroxy-3-(4-methylpent-3-en-1-yl)glutaryl-CoA <=> 7-Methyl-3-oxo-6-octenoyl-CoA + Acetate (R08090, EC 4.1.3.4). Catalysed by hydroxymethylglutaryl-CoA lyase: AAT18_08870.
* 7-Methyl-3-oxo-6-octenoyl-CoA => 5-Methylhex-4-enoyl-CoA. 7-Methyl-3-oxo-6-octenoyl-CoA + CoA <=> 5-Methylhex-4-enoyl-CoA + Acetyl-CoA (R08091, EC 2.3.1.16). Catalysed by acetyl-CoA acyltransferase: AAT18_00970, AAT18_02090, AAT18_02200, AAT18_04045, AAT18_04125, AAT18_09990, AAT18_12305, AAT18_21960, AAT18_24850, AAT18_25210.
* (2E)-5-Methylhexa-2,4-dienoyl-CoA => 3-Hydroxy-5-methylhex-4-enoyl-CoA. (2E)-5-Methylhexa-2,4-dienoyl-CoA + H2O <=> 3-Hydroxy-5-methylhex-4-enoyl-CoA (R08093, EC 4.2.1.17). Catalysed by enoyl-CoA hydratase: AAT18_10050, AAT18_16540; 3-hydroxyacyl-CoA dehydrogenase / enoyl-CoA hydratase / 3-hydroxybutyryl-CoA epimerase: AAT18_02445, AAT18_05480.
* 3-Hydroxy-5-methylhex-4-enoyl-CoA => 5-Methyl-3-oxo-4-hexenoyl-CoA. 3-Hydroxy-5-methylhex-4-enoyl-CoA + NAD+ <=> 5-Methyl-3-oxo-4-hexenoyl-CoA + NADH + H+ (R08094, EC 1.1.1.35). Catalysed by 3-hydroxyacyl-CoA dehydrogenase / enoyl-CoA hydratase / 3-hydroxybutyryl-CoA epimerase: AAT18_02445, AAT18_05480.
* 5-Methyl-3-oxo-4-hexenoyl-CoA => 3-Methylcrotonyl-CoA. 5-Methyl-3-oxo-4-hexenoyl-CoA + CoA <=> 3-Methylcrotonyl-CoA + Acetyl-CoA (R08095, EC 2.3.1.16). Catalysed by acetyl-CoA acyltransferase: AAT18_00970, AAT18_02090, AAT18_02200, AAT18_04045, AAT18_04125, AAT18_09990, AAT18_12305, AAT18_21960, AAT18_24850, AAT18_25210.
* cis-2-Methyl-5-isopropylhexa-2,5-dienoyl-CoA => 3-Hydroxy-2,6-dimethyl-5-methylene-heptanoyl-CoA. cis-2-Methyl-5-isopropylhexa-2,5-dienoyl-CoA + H2O <=> 3-Hydroxy-2,6-dimethyl-5-methylene-heptanoyl-CoA (R06411, EC 4.2.1.17). Catalysed by enoyl-CoA hydratase: AAT18_10050, AAT18_16540; 3-hydroxyacyl-CoA dehydrogenase / enoyl-CoA hydratase / 3-hydroxybutyryl-CoA epimerase: AAT18_02445, AAT18_05480.
* trans-2-Methyl-5-isopropylhexa-2,5-dienoyl-CoA => 3-Hydroxy-2,6-dimethyl-5-methylene-heptanoyl-CoA. trans-2-Methyl-5-isopropylhexa-2,5-dienoyl-CoA + H2O <=> 3-Hydroxy-2,6-dimethyl-5-methylene-heptanoyl-CoA (R06412, EC 4.2.1.17). Catalysed by enoyl-CoA hydratase: AAT18_10050, AAT18_16540; 3-hydroxyacyl-CoA dehydrogenase / enoyl-CoA hydratase / 3-hydroxybutyryl-CoA epimerase: AAT18_02445, AAT18_05480.
